Gut microbiome atlas model msp_1163: Reactions with no subsystem (part 2 of 2)
Organism: unclassified Ruminococcaceae (metagenomic species pangenome msp_1163)
288 reactions.

144. murein D,D-carboxypeptidase (murein5p4p) (periplasm), EC 3.4.16.4
   H2O + two linked disacharide pentapeptide and tetrapeptide murein units (uncrosslinked, middle of chain) <-> D-Alanine + two linked disacharide tetrapeptide murein units (uncrosslinked, middle of chain)  (cytosol)

145. murein D,D-carboxypeptidase (murein5p3p) (periplasm), EC 3.4.16.4
   H2O + two linked disacharide pentapeptide and tripeptide murein units (uncrosslinked, middle of chain) <-> D-Alanine + two linked disacharide tetrapeptide and tripeptide murein units (uncrosslinked, middle of chain)  (cytosol)

146. murein L,D-carboxypeptidase (murein4p4p) (periplasm), EC 3.4.17.13
   H2O + two linked disacharide tetrapeptide murein units (uncrosslinked, middle of chain) <-> D-Alanine + two linked disacharide tetrapeptide and tripeptide murein units (uncrosslinked, middle of chain)  (cytosol)

147. murein L,D-carboxypeptidase (murein4p3p) (periplasm), EC 3.4.17.13
   H2O + two linked disacharide tetrapeptide and tripeptide murein units (uncrosslinked, middle of chain) <-> D-Alanine + two linked disacharide tripeptide murein units (uncrosslinked, middle of chain)  (cytosol)

148. murein D,D-endopeptidase (murein5px4p) (periplasm)
   H2O + two disacharide linked murein units, pentapeptide crosslinked tetrapeptide (A2pm->D-ala) (middle of chain) <-> two linked disacharide pentapeptide and tetrapeptide murein units (uncrosslinked, middle of chain)  (cytosol)

149. UDPMurAc(oyl-L-Ala-D-gamma-Glu-L-Lys-D-Ala-D-Ala):undecaprenyl-, EC 2.7.8.13
   Undecaprenylphosphate + UDP-N-acetylmuramoyl-L-alanyl-D-glutamyl-L-lysyl-D-alanyl-D-alanine <-> UMP + N-acetylmuramoyl-L-alanyl-D-glutamyl-L-lysyl-D-alanyl-D-alanine-diphosphoundecaprenol  (cytosol)

150. UDP-N-acetylglucosamine-N-acetylmuramyl-(pentapeptide)pyrophosphoryl-undecaprenol N-acetylglucosamine transferase, EC 2.4.1.227
   UDP-N-acetylglucosamine + N-acetylmuramoyl-L-alanyl-D-glutamyl-L-lysyl-D-alanyl-D-alanine-diphosphoundecaprenol <-> UDP + Undecaprenyl-diphospho-N-acetylmuramoyl-(N-acetylglucosamine)-L-alanyl-D-glutamyl-L-lysyl-D-alanyl-D-alanine  (cytosol)

151. Undecaprenyl-diphospho-N-acetylmuramoyl-(N-acetylglucosamine)-, EC 6.3.1.2
   ATP + NH3 + Undecaprenyl-diphospho-N-acetylmuramoyl-(N-acetylglucosamine)-L-alanyl-D-glutamyl-L-lysyl-D-alanyl-D-alanine -> ADP + Phosphate + H+ + Undecaprenyl-diphospho-N-acetylmuramoyl-(N-acetylglucosamine)-L-alanyl-D-glutaminyl-L-lysyl-D-alanyl-D-alanine  (cytosol)

152. D-xylulose-5-phosphate:thiamin diphosphate, EC 2.2.1.1, 2.2.1.3
   TPP + D-Xylulose5-phosphate <-> Glyceraldehyde3-phosphate + 2-(1,2-Dihydroxyethyl)-TPP  (cytosol)

153. D-Sedoheptulose-7-phosphate:thiamin diphosphate, EC 2.2.1.1
   TPP + Sedoheptulose7-phosphate <-> ribose-5-phosphate + 2-(1,2-Dihydroxyethyl)-TPP  (cytosol)

154. L-iditol:NAD+ 2-oxidoreductase, EC 1.1.1.14
   NADH + H+ + L-Sorbose -> NAD + L-Iditol  (cytosol)

155. CoA:NADP+ oxidoreductase, EC 1.8.1.14
   NADPH + H+ + CoA-disulfide -> NADP + 2 CoA  (cytosol)

156. cysteine synthase (Thiosulfate), EC 4.2.99.8, 2.5.1.47, 2.5.1.49
   H2S2O3 + O-Acetyl-L-serine + trdrd -> Acetate + Sulfite + L-Cysteine + trdox  (cytosol)

157. phosphopantothenate-cysteine ligase, EC 6.3.2.5
   CTP + L-Cysteine + 4-phosphopantothenate -> Phosphate + H+ + CDP + (R)-4'-Phosphopantothenoyl-L-cysteine  (cytosol)

158. Chloride:hydrogen-peroxide oxidoreductase, EC 1.11.1.10
   H2O2 + 2 Cl- + 2 RH <-> 2 H2O + 2 RCl  (cytosol)

159. chloride:hydrogen-peroxide oxidoreductase, EC 1.11.1.10
   H2O2 + Cl- + RH <-> 2 H2O + RCl  (cytosol)

160. rxn05778, EC 1.4.1.1, 1.4.1.2, 1.4.1.3, 1.4.1.4, 1.4.1.5, 1.4.1.7, 1.4.1.8, 1.4.1.9, 1.4.1.10, 1.4.1.12, 1.4.1.15, 1.4.1.19, 1.4.1.20
   NADH + NH3 + 2-Oxo acid -> H2O + NAD + alpha-Amino acid  (cytosol)

161. rxn05779, EC 1.4.1.1, 1.4.1.2, 1.4.1.3, 1.4.1.4, 1.4.1.5, 1.4.1.7, 1.4.1.8, 1.4.1.9, 1.4.1.10, 1.4.1.12, 1.4.1.15, 1.4.1.19, 1.4.1.20
   NADPH + NH3 + 2-Oxo acid -> H2O + NADP + alpha-Amino acid  (cytosol)

162. Secondary_alcohol:NAD+ oxidoreductase, EC 1.1.1.1
   NADH + H+ + Ketone -> NAD + Secondary alcohol  (cytosol)

163. 2-Lysophosphatidylcholine acylhydrolase, EC 3.1.1.5
   2 H2O + Lecithin -> 2 Carboxylic acid + 2 H+ + Glycerophosphocholine  (cytosol)

164. triacylglycerol acylhydrolase, EC 3.1.1.3, 3.1.1.34, 3.1.1.79
   H2O + Triglyceride -> Carboxylic acid + H+ + 1,2-Diacyl-sn-glycerol  (cytosol)

165. 1,2-Diacyl-sn-glycerol acylhydrolase, EC 3.1.1.3
   H2O + 1,2-Diacyl-sn-glycerol -> Carboxylic acid + H+ + 2-Glyceride  (cytosol)

166. NADH:ubiquinone oxidoreductase, EC 1.6.5.3
   NADH + H+ + Q -> NAD + QH2  (cytosol)

167. Protein-tyrosine-phosphate phosphohydrolase, EC 3.1.3.48
   H2O + Protein tyrosine phosphate -> Phosphate + H+ + Protein tyrosine  (cytosol)

168. tRNA-uridine uracilmutase, EC 5.4.99.12
   tRNA uridine -> tRNA pseudouridine  (cytosol)

169. 5,10-Methylenetetrahydrofolate:tRNA-UpsiC, EC 2.1.1.74
   5-10-Methylenetetrahydrofolate + FADH2 + tRNA UpsiC -> FAD + Tetrahydrofolate + tRNA TpsiC  (cytosol)

170. tRNA-guanine:queuine tRNA-ribosyltransferase, EC 2.4.2.29
   Base Q + tRNA guanine -> H+ + Guanine + tRNA queuine  (cytosol)

171. Aminoacyl-tRNA aminoacylhydrolase, EC 3.1.1.29
   H2O + N-Substituted aminoacyl-tRNA -> H+ + tRNA + N-Substituted amino acid  (cytosol)

172. 2'-Deoxyribonucleoside triphosphate:oxydized-thioredoxin, EC 1.17.4.2
   Ribonucleoside triphosphate + trdrd -> H2O + 2'-Deoxyribonucleoside triphosphate + trdox  (cytosol)

173. Digalactosyl-diacylglycerol galactohydrolase, EC 3.2.1.22
   H2O + DGDG -> Galactose + MGDG  (cytosol)

174. D-Galactosyl-N-acetyl-D-galactosaminyl-(N-acetylneuraminyl)-D-, EC 3.2.1.23
   H2O + GM1 -> Galactose + GM2  (cytosol)

175. Formate acetyltransferase-glycine, EC 1.97.1.4
   S-Adenosyl-L-methionine + Dihydroflavodoxin + [Formate C-acetyltransferase]-glycine <-> L-Methionine + 5'-Deoxyadenosine + Flavodoxin semiquinone + [Formate C-acetyltransferase]-glycin-2-yl radical  (cytosol)

176. Cyanoglycoside glucohydrolase, EC 3.2.1.21
   H2O + Cyanoglycoside -> D-Glucose + Cyanohydrin  (cytosol)

177. rxn06889, EC 1.1.1.1
   cis-3-Chloro-2-propene-1-ol -> 2 H+ + cis-3-Chloroallyl aldehyde  (cytosol)

178. rubredoxin:superoxide oxidoreductase, EC 1.15.1.2
   2 H+ + O2- + Reduced rubredoxin <-> H2O2 + Oxidized rubredoxin  (cytosol)

179. rxn07056, EC 3.5.1.1, 3.5.1.2, 3.5.1.3, 3.5.1.4, 3.5.1.5, 3.5.1.6, 3.5.1.12, 3.5.1.19, 3.5.1.20, 3.5.1.29, 3.5.1.30, 3.5.1.35, 3.5.1.38, 3.5.1.42, 3.5.1.43, 3.5.1.44
   H2O + Amide -> NH3 + Carboxylic acid  (cytosol)

180. Arbutin 6-phosphate glucohydrolase, EC 3.2.1.86
   H2O + Arbutin-6P -> D-glucose-6-phosphate + Quinol  (cytosol)

181. N-acetyl-D-galactosamine 1-phosphatase (periplasm), EC 3.1.3.10
   H2O + N-Acetyl-D-galactosamine 1-phosphate -> Phosphate + H+ + N-Acetyl-D-chondrosamine  (cytosol)

182. N-acetyl-D-glucosamine 1-phosphatase (periplasm), EC 3.1.3.10
   H2O + N-Acetyl-D-glucosamine1-phosphate -> Phosphate + H+ + N-Acetyl-D-glucosamine  (cytosol)

183. diacylglycerol kinase (n-C12:0), EC 2.7.1.107
   ATP + 1,2-Diacyl-sn-glycerol didodecanoyl -> ADP + 1,2-didodecanoyl-sn-glycerol 3-phosphate  (cytosol)

184. diacylglycerol kinase (n-C14:0), EC 2.7.1.107
   ATP + 1,2-Diacyl-sn-glycerol ditetradecanoyl -> ADP + 1,2-ditetradecanoyl-sn-glycerol 3-phosphate  (cytosol)

185. diacylglycerol kinase (n-C14:1), EC 2.7.1.107
   ATP + 1,2-Diacyl-sn-glycerol ditetradec-7-enoyl -> ADP + 1,2-ditetradec-7-enoyl-sn-glycerol 3-phosphate  (cytosol)

186. diacylglycerol kinase (n-C16:0), EC 2.7.1.107
   ATP + 1,2-Diacyl-sn-glycerol dihexadecanoyl -> ADP + 1,2-dihexadecanoyl-sn-glycerol 3-phosphate  (cytosol)

187. diacylglycerol kinase (n-C16:1), EC 2.7.1.107
   ATP + 1,2-Diacyl-sn-glycerol dihexadec-9-enoyl -> ADP + 1,2-dihexadec-9-enoyl-sn-glycerol 3-phosphate  (cytosol)

188. diacylglycerol kinase (n-C18:0), EC 2.7.1.107
   ATP + 1,2-Diacyl-sn-glycerol dioctadecanoyl -> ADP + 1,2-dioctadecanoyl-sn-glycerol 3-phosphate  (cytosol)

189. diacylglycerol kinase (n-C18:1), EC 2.7.1.107
   ATP + 1,2-Diacyl-sn-glycerol dioctadec-11-enoyl -> ADP + 1,2-dioctadec-11-enoyl-sn-glycerol 3-phosphate  (cytosol)

190. D-galactose 1-phosphatase, EC 3.1.3.10
   H2O + D-Galactose 1-phosphate -> Phosphate + H+ + Galactose  (cytosol)

191. Glycerophosphodiester phosphodiesterase (Glycerophosphoserine), EC 3.1.4.46
   H2O + Glycerophosphoserine -> L-Serine + Glycerol-3-phosphate  (cytosol)

192. Phosphatidylserine syntase (n-C12:0), EC 2.7.8.8
   L-Serine + CDP-1,2-didodecanoylglycerol -> CMP + H+ + phosphatidylserine didodecanoyl  (cytosol)

193. Phosphatidylserine decarboxylase (n-C12:0), EC 4.1.1.65
   2 H+ + phosphatidylserine didodecanoyl <-> CO2 + phosphatidylethanolamine didodecanoyl  (cytosol)

194. Phosphatidylserine syntase (n-C14:0), EC 2.7.8.8
   L-Serine + CDP-1,2-ditetradecanoylglycerol -> CMP + H+ + phosphatidylserine ditetradecanoyl  (cytosol)

195. Phosphatidylserine decarboxylase (n-C14:0), EC 4.1.1.65
   2 H+ + phosphatidylserine ditetradecanoyl <-> CO2 + phosphatidylethanolamine ditetradecanoyl  (cytosol)

196. Phosphatidylserine syntase (n-C14:1), EC 2.7.8.8
   L-Serine + CDP-1,2-ditetradec-7-enoylglycerol -> CMP + H+ + phosphatidylserine ditetradec-7-enoyl  (cytosol)

197. Phosphatidylserine decarboxylase (n-C14:1), EC 4.1.1.65
   2 H+ + phosphatidylserine ditetradec-7-enoyl <-> CO2 + phosphatidylethanolamine ditetradec-7-enoyl  (cytosol)

198. Phosphatidylserine syntase (n-C16:0), EC 2.7.8.8
   L-Serine + CDP-1,2-dihexadecanoylglycerol -> CMP + H+ + phosphatidylserine dihexadecanoyl  (cytosol)

199. Phosphatidylserine decarboxylase (n-C16:0), EC 4.1.1.65
   2 H+ + phosphatidylserine dihexadecanoyl <-> CO2 + phosphatidylethanolamine dihexadecanoyl  (cytosol)

200. Phosphatidylserine syntase (n-C16:1), EC 2.7.8.8
   L-Serine + CDP-1,2-dihexadec-9-enoylglycerol -> CMP + H+ + phosphatidylserine dihexadec-9-enoyl  (cytosol)

201. Phosphatidylserine decarboxylase (n-C16:1), EC 4.1.1.65
   2 H+ + phosphatidylserine dihexadec-9-enoyl <-> CO2 + phosphatidylethanolamine dihexadec-9enoyl  (cytosol)

202. Phosphatidylserine syntase (n-C18:0), EC 2.7.8.8
   L-Serine + CDP-1,2-dioctadecanoylglycerol -> CMP + H+ + phosphatidylserine dioctadecanoyl  (cytosol)

203. Phosphatidylserine decarboxylase (n-C18:0), EC 4.1.1.65
   2 H+ + phosphatidylserine dioctadecanoyl <-> CO2 + phosphatidylethanolamine dioctadecanoyl  (cytosol)

204. Phosphatidylserine syntase (n-C18:1), EC 2.7.8.8
   L-Serine + CDP-1,2-dioctadec-11-enoylglycerol -> CMP + H+ + phosphatidylserine dioctadec-11-enoyl  (cytosol)

205. Phosphatidylserine decarboxylase (n-C18:1), EC 4.1.1.65
   2 H+ + phosphatidylserine dioctadec-11-enoyl <-> CO2 + phosphatidylethanolamine dioctadec-11-enoyl  (cytosol)

206. Phosphatidylserine syntase (Ecoli), EC 2.7.8.8
   L-Serine + CDP-diacylglycerol -> CMP + phosphatidylserine (Ecoli)  (cytosol)

207. Phosphatidylserine decarboxylase (Ecoli), EC 4.1.1.65
   H+ + phosphatidylserine (Ecoli) -> CO2 + Phosphatidylethanolamine (Ecoli)  (cytosol)

208. isoheptadecanoyl-CDPdiacylglycerol-serine O-phosphatidyltransferase, EC 2.7.8.8
   L-Serine + CDP-1,2-diisoheptadecanoylglycerol -> CMP + H+ + Diisoheptadecanoylphosphatidylserine  (cytosol)

209. anteisoheptadecanoyl-CDPdiacylglycerol-serine O-phosphatidyltransferase, EC 2.7.8.8
   L-Serine + CDP-1,2-dianteisoheptadecanoylglycerol -> CMP + H+ + Dianteisoheptadecanoylphosphatidylserine  (cytosol)

210. isotetradecanoyl-CDPdiacylglycerol-serine O-phosphatidyltransferase, EC 2.7.8.8
   L-Serine + CDP-1,2-diisotetradecanoylglycerol -> CMP + H+ + Diisotetradecanoylphosphatidylserine  (cytosol)

211. isopentadecanoyl-CDPdiacylglycerol-serine O-phosphatidyltransferase, EC 2.7.8.8
   L-Serine + CDP-1,2-diisopentadecanoylglycerol -> CMP + H+ + Diisopentadecanoylphosphatidylserine  (cytosol)

212. anteisopentadecanoyl-CDPdiacylglycerol-serine O-phosphatidyltransferase, EC 2.7.8.8
   L-Serine + CDP-1,2-dianteisopentadecanoylglycerol -> CMP + H+ + Dianteisopentadecanoylphosphatidylserine  (cytosol)

213. isohexadecanoyl-CDPdiacylglycerol-serine O-phosphatidyltransferase, EC 2.7.8.8
   L-Serine + CDP-1,2-diisohexadecanoylglycerol -> CMP + H+ + Diisohexadecanoylphosphatidylserine  (cytosol)

214. Lysophospholipase L1 (2-acylglycerophosphoethanolamine, n-C12:0) (periplasm), EC 3.1.1.5
   H2O + 1-Acyl-sn-glycero-3-phosphoethanolamine dodecanoyl -> H+ + Glycerophosphoethanolamine + ddca  (cytosol)

215. Lysophospholipase L1 (2-acylglycerophosphoethanolamine, n-C14:0) (periplasm), EC 3.1.1.5
   H2O + 1-Acyl-sn-glycero-3-phosphoethanolamine tetradecanoyl -> H+ + Glycerophosphoethanolamine + Myristic acid  (cytosol)

216. Lysophospholipase L1 (2-acylglycerophosphoethanolamine, n-C14:1) (periplasm), EC 3.1.1.5
   H2O + 1-Acyl-sn-glycero-3-phosphoethanolamine tetradec-7-enoyl -> H+ + Glycerophosphoethanolamine + tetradecenoate  (cytosol)

217. Lysophospholipase L1 (2-acylglycerophosphoethanolamine, n-C16:0) (periplasm), EC 3.1.1.5
   H2O + 1-Acyl-sn-glycero-3-phosphoethanolamine hexadecanoyl -> H+ + Palmitate + Glycerophosphoethanolamine  (cytosol)

218. Lysophospholipase L1 (2-acylglycerophosphoethanolamine, n-C16:1) (periplasm), EC 3.1.1.5
   H2O + 1-Acyl-sn-glycero-3-phosphoethanolamine hexadec-9-enoyl -> H+ + Glycerophosphoethanolamine + hexadecenoate  (cytosol)

219. Lysophospholipase L1 (2-acylglycerophosphoethanolamine, n-C18:0) (periplasm), EC 3.1.1.5
   H2O + H+ + L-2-Lysophosphatidylethanolamine -> Glycerophosphoethanolamine + ocdca  (cytosol)

220. Lysophospholipase L1 (2-acylglycerophosphoethanolamine, n-C18:1) (periplasm), EC 3.1.1.5
   H2O + L-2-Lysophosphatidylethanolamine -> H+ + Glycerophosphoethanolamine + octadecenoate  (cytosol)

221. Lysophospholipase L1 (2-acylglycerophosphoglycerol, n-C12:0) (periplasm), EC 3.1.1.5
   H2O + 1-Acyl-sn-glycero-3-phosphoglycerol dodecanoyl -> H+ + ddca + Glycerophosphoglycerol  (cytosol)

222. Glycerophosphodiester phosphodiesterase (Glycerophosphoglycerol), EC 3.1.4.46
   H2O + Glycerophosphoglycerol -> Glycerol-3-phosphate + Glycerol  (cytosol)

223. Lysophospholipase L1 (2-acylglycerophosphoglycerol, n-C14:0) (periplasm), EC 3.1.1.5
   H2O + 1-Acyl-sn-glycero-3-phosphoglycerol tetradecanoyl -> H+ + Glycerophosphoglycerol + Myristic acid  (cytosol)

224. Lysophospholipase L1 (2-acylglycerophosphoglycerol, n-C14:1) (periplasm), EC 3.1.1.5
   H2O + 1-Acyl-sn-glycero-3-phosphoglycerol tetradec-7-enoyl -> H+ + Glycerophosphoglycerol + tetradecenoate  (cytosol)

225. Lysophospholipase L1 (2-acylglycerophosphoglycerol, n-C16:0) (periplasm), EC 3.1.1.5
   H2O + 1-Acyl-sn-glycero-3-phosphoglycerol hexadecanoyl -> H+ + Palmitate + Glycerophosphoglycerol  (cytosol)

226. Lysophospholipase L1 (2-acylglycerophosphoglycerol, n-C16:1) (periplasm), EC 3.1.1.5
   H2O + 1-Acyl-sn-glycero-3-phosphoglycerol hexadec-9-enoyl -> H+ + Glycerophosphoglycerol + hexadecenoate  (cytosol)

227. Lysophospholipase L1 (2-acylglycerophosphoglycerol, n-C18:0) (periplasm), EC 3.1.1.5
   H2O + 1-Acyl-sn-glycero-3-phosphoglycerol octadecanoyl -> H+ + ocdca + Glycerophosphoglycerol  (cytosol)

228. Lysophospholipase L1 (2-acylglycerophosphoglycerol, n-C18:1) (periplasm), EC 3.1.1.5
   H2O + 1-Acyl-sn-glycero-3-phosphoglycerol octadec-11-enoyl -> H+ + Glycerophosphoglycerol + octadecenoate  (cytosol)

229. Lysophospholipase L2 (2-acylglycerophosphotidate, n-C12:0), EC 3.1.1.5
   H2O + 2-dodecanoyl-sn-glycerol 3-phosphate -> H+ + Glycerol-3-phosphate + ddca  (cytosol)

230. Lysophospholipase L2 (2-acylglycerophosphotidate, n-C14:0), EC 3.1.1.5
   H2O + 2-tetradecanoyl-sn-glycerol 3-phosphate -> H+ + Glycerol-3-phosphate + Myristic acid  (cytosol)

231. Lysophospholipase L2 (2-acylglycerophosphotidate, n-C14:1), EC 3.1.1.5
   H2O + 2-tetradec-7-enoyl-sn-glycerol 3-phosphate -> H+ + Glycerol-3-phosphate + tetradecenoate  (cytosol)

232. Lysophospholipase L2 (2-acylglycerophosphotidate, n-C16:0), EC 3.1.1.5
   H2O + 2-hexadecanoyl-sn-glycerol 3-phosphate -> H+ + Glycerol-3-phosphate + Palmitate  (cytosol)

233. Lysophospholipase L2 (2-acylglycerophosphotidate, n-C16:1), EC 3.1.1.5
   H2O + 2-hexadec-9-enoyl-sn-glycerol 3-phosphate -> H+ + Glycerol-3-phosphate + hexadecenoate  (cytosol)

234. Lysophospholipase L2 (2-acylglycerophosphotidate, n-C18:0), EC 3.1.1.5
   H2O + 2-octadecanoyl-sn-glycerol 3-phosphate -> H+ + Glycerol-3-phosphate + ocdca  (cytosol)

235. Lysophospholipase L2 (2-acylglycerophosphotidate, n-C18:1), EC 3.1.1.5
   H2O + 2-octadec-11-enoyl-sn-glycerol 3-phosphate -> H+ + Glycerol-3-phosphate + octadecenoate  (cytosol)

236. Lysophospholipase L2 (2-acylglycerophosphoethanolamine, n-C12:0), EC 3.1.1.5
   H2O + 2-Acyl-sn-glycero-3-phosphoethanolamine dodecanoyl -> H+ + Glycerophosphoethanolamine + ddca  (cytosol)

237. Lysophospholipase L2 (2-acylglycerophosphoethanolamine, n-C14:0), EC 3.1.1.5
   H2O + 2-Acyl-sn-glycero-3-phosphoethanolamine tetradecanoyl -> H+ + Glycerophosphoethanolamine + Myristic acid  (cytosol)

238. Lysophospholipase L2 (2-acylglycerophosphoethanolamine, n-C14:1), EC 3.1.1.5
   H2O + 2-Acyl-sn-glycero-3-phosphoethanolamine tetradec-7-enoyl -> H+ + Glycerophosphoethanolamine + tetradecenoate  (cytosol)

239. Lysophospholipase L2 (2-acylglycerophosphoethanolamine, n-C16:0), EC 3.1.1.5
   H2O + 2-Acyl-sn-glycero-3-phosphoethanolamine (n-C16:0) -> H+ + Palmitate + Glycerophosphoethanolamine  (cytosol)

240. Lysophospholipase L2 (2-acylglycerophosphoethanolamine, n-C16:1), EC 3.1.1.5
   H2O + 2-Acyl-sn-glycero-3-phosphoethanolamine hexadec-9-enoyl -> H+ + Glycerophosphoethanolamine + hexadecenoate  (cytosol)

241. Lysophospholipase L2 (2-acylglycerophosphoethanolamine, n-C18:0), EC 3.1.1.5
   H2O + 2-Acyl-sn-glycero-3-phosphoethanolamine (n-C18:0) -> H+ + Glycerophosphoethanolamine + ocdca  (cytosol)

242. Lysophospholipase L2 (2-acylglycerophosphoethanolamine, n-C18:1), EC 3.1.1.5
   H2O + 2-Acyl-sn-glycero-3-phosphoethanolamine octadec-11-enoyl -> H+ + Glycerophosphoethanolamine + octadecenoate  (cytosol)

243. Lysophospholipase L2 (2-acylglycerophosphoglycerol, n-C12:0), EC 3.1.1.5
   H2O + 2-Acyl-sn-glycero-3-phosphoglycerol dodecanoyl -> H+ + ddca + Glycerophosphoglycerol  (cytosol)

244. Lysophospholipase L2 (2-acylglycerophosphoglycerol, n-C14:0), EC 3.1.1.5
   H2O + 2-Acyl-sn-glycero-3-phosphoglycerol tetradecanoyl -> H+ + Glycerophosphoglycerol + Myristic acid  (cytosol)

245. Lysophospholipase L2 (2-acylglycerophosphoglycerol, n-C14:1), EC 3.1.1.5
   H2O + 2-Acyl-sn-glycero-3-phosphoglycerol tetradec-7-enoyl -> H+ + Glycerophosphoglycerol + tetradecenoate  (cytosol)

246. Lysophospholipase L2 (2-acylglycerophosphoglycerol, n-C16:0), EC 3.1.1.5
   H2O + 2-Acyl-sn-glycero-3-phosphoglycerol hexadecanoyl -> H+ + Palmitate + Glycerophosphoglycerol  (cytosol)

247. Lysophospholipase L2 (2-acylglycerophosphoglycerol, n-C16:1), EC 3.1.1.5
   H2O + 2-Acyl-sn-glycero-3-phosphoglycerol hexadec-9-enoyl -> H+ + Glycerophosphoglycerol + hexadecenoate  (cytosol)

248. Lysophospholipase L2 (2-acylglycerophosphoglycerol, n-C18:0), EC 3.1.1.5
   H2O + 2-Acyl-sn-glycero-3-phosphoglycerol octadecanoyl -> H+ + ocdca + Glycerophosphoglycerol  (cytosol)

249. Lysophospholipase L2 (2-acylglycerophosphoglycerol, n-C18:1), EC 3.1.1.5
   H2O + 2-Acyl-sn-glycero-3-phosphoglycerol octadec-11-enoyl -> H+ + Glycerophosphoglycerol + octadecenoate  (cytosol)

250. Lysyl-tRNA synthetase, EC 6.1.1.6
   ATP + L-Lysine + H+ + tRNA(Lys) -> PPi + AMP + L-Lysine-tRNA (Lys)  (cytosol)

251. murein L,D-carboxypeptidase (murein5px4p) (periplasm), EC 3.4.17.13
   H2O + two disacharide linked murein units, pentapeptide crosslinked tetrapeptide (A2pm->D-ala) (middle of chain) <-> Ala-Ala + two disacharide linked murein units, tripeptide crosslinked tetrapeptide (A2pm->D-ala) (middle of chain)  (cytosol)

252. murein L,D-carboxypeptidase (murein5p5p) (periplasm), EC 3.4.17.13
   H2O + two linked disacharide pentapeptide murein units (uncrosslinked, middle of chain) <-> Ala-Ala + two linked disacharide pentapeptide and tripeptide murein units (uncrosslinked, middle of chain)  (cytosol)

253. murein L,D-carboxypeptidase (murein5px3p) (periplasm), EC 3.4.17.13
   H2O + two disacharide linked murein units, pentapeptide corsslinked tripeptide (A2pm->A2pm) (middle of chain) <-> Ala-Ala + two disacharide linked murein units, tripeptide crosslinked tripeptide (A2pm->A2pm) (middle of chain)  (cytosol)

254. Nucleoside triphosphate tripolyhydrolase, EC 3.1.5.1
   H2O + GTP -> H+ + Guanosine + Triphosphate  (cytosol)

255. L-sorbitol dehydrogenase (L-sorbose-producing), EC 1.1.1.14
   NADH + H+ + L-Sorbose -> NAD + D-Gulitol  (cytosol)

256. 1,4-alpha-glucan branching enzyme, EC 2.4.1.18
   Amylose <-> Glycogen  (cytosol)

257. cpd00155 phosphorylase, EC 2.4.1.1
   Phosphate + H+ + Glycogen <-> Glucose-1-phosphate + glycogen(n-1)  (cytosol)

258. glycogen phosphorylase, EC 2.4.1.1
   Phosphate + H+ + branching glycogen <-> Glucose-1-phosphate + glycogen(n-1)branch  (cytosol)

259. 1,4-alpha-glucan branching enzyme (glycogen -> bglycogen), EC 2.4.1.18
   Glycogen <-> branching glycogen  (cytosol)

260. mevalonate kinase (ctp), EC 2.7.1.36
   CTP + Mevalonic acid -> CDP + 5-phosphomevalonate  (cytosol)

261. 4-amino-5-hydroxymethyl-2-methylpyrimidine synthetase
   AIR -> Phosphate + Glycolaldehyde + Toxopyrimidine  (cytosol)

262. alpha-amylase, EC 3.2.1.1
   Starch <-> Dextrin  (cytosol)

263. Salicin 6-phosphate glucohydrolase, EC 3.2.1.86
   H2O + Salicin-6P -> D-glucose-6-phosphate + Saligenin  (cytosol)

264. dCMP deaminase (CMP), EC 3.5.4.12
   H2O + CMP + H+ -> NH3 + UMP  (cytosol)

265. NAD kinase (dTTP), EC 2.7.1.23
   NAD + TTP -> NADP + dTDP  (cytosol)

266. isoheptadecanoyl-phosphatidylserine decarboxylase, EC 4.1.1.65
   CO2 + Diisoheptadecanoylphosphatidylethanolamine -> 2 H+ + Diisoheptadecanoylphosphatidylserine  (cytosol)

267. anteisoheptadecanoyl-phosphatidylserine decarboxylase, EC 4.1.1.65
   CO2 + Dianteisoheptadecanoylphosphatidylethanolamine -> 2 H+ + Dianteisoheptadecanoylphosphatidylserine  (cytosol)

268. isotetradecanoyl-phosphatidylserine decarboxylase, EC 4.1.1.65
   CO2 + Diisotetradecanoylphosphatidylethanolamine -> 2 H+ + Diisotetradecanoylphosphatidylserine  (cytosol)

269. isopentadecanoyl-phosphatidylserine decarboxylase, EC 4.1.1.65
   CO2 + Diisopentadecanoylphosphatidylethanolamine -> 2 H+ + Diisopentadecanoylphosphatidylserine  (cytosol)

270. anteisopentadecanoyl-phosphatidylserine decarboxylase, EC 4.1.1.65
   CO2 + Dianteisopentadecanoylphosphatidylethanolamine -> 2 H+ + Dianteisopentadecanoylphosphatidylserine  (cytosol)

271. isohexadecanoyl-phosphatidylserine decarboxylase, EC 4.1.1.65
   CO2 + Diisohexadecanoylphosphatidylethanolamine -> 2 H+ + Diisohexadecanoylphosphatidylserine  (cytosol)

272. isoheptadecanoyl-Diacylglycerol kinase, EC 2.7.1.107
   ATP + 1,2-Diisoheptadecanoyl-sn-glycerol -> ADP + 1,2-diisoheptadecanoyl-sn-glycerol 3-phosphate  (cytosol)

273. anteisoheptadecanoyl-Diacylglycerol kinase, EC 2.7.1.107
   ATP + 1,2-Dianteisoheptadecanoyl-sn-glycerol -> ADP + 1,2-dianteisoheptadecanoyl-sn-glycerol 3-phosphate  (cytosol)

274. isotetradecanoyl-Diacylglycerol kinase, EC 2.7.1.107
   ATP + 1,2-Diisotetradecanoyl-sn-glycerol -> ADP + 1,2-diisotetradecanoyl-sn-glycerol 3-phosphate  (cytosol)

275. isopentadecanoyl-Diacylglycerol kinase, EC 2.7.1.107
   ATP + 1,2-Diisopentadecanoyl-sn-glycerol -> ADP + 1,2-diisopentadecanoyl-sn-glycerol 3-phosphate  (cytosol)

276. anteisopentadecanoyl-Diacylglycerol kinase, EC 2.7.1.107
   ATP + 1,2-Dianteisopentadecanoyl-sn-glycerol -> ADP + 1,2-dianteisopentadecanoyl-sn-glycerol 3-phosphate  (cytosol)

277. isohexadecanoyl-Diacylglycerol kinase, EC 2.7.1.107
   ATP + 1,2-Diisohexadecanoyl-sn-glycerol -> ADP + 1,2-diisohexadecanoyl-sn-glycerol 3-phosphate  (cytosol)

278. ferrochelatase
   Fe2+ + Protoporphyrin <-> Heme + 2 H+  (cytosol)

279. adenine phosphoribosyltransferase, EC 2.4.2.7
   PPi + AICAR <-> PRPP + C04051  (cytosol)

280. 3-Hydroxybutyryl-CoA-hydratase
   H2O + Crotonyl-CoA <-> 3-Hydroxybutyryl-CoA  (cytosol)

281. 3-Hydroxybutyryl-CoA-reductase
   NAD + 3-Hydroxybutyryl-CoA <-> NADH + H+ + Acetoacetyl-CoA  (cytosol)

282. Spermidine dehydrogenase
   4-Aminobutanal + 1,3-Propanediamine + FADH2 -> H2O + FAD + Spermidine  (cytosol)

283. Peptidoglycan subunit synthesis
   2 Undecaprenyl-diphospho-N-acetylmuramoyl--N-acetylglucosamine-L-ala-D-glu-meso-2-6-diaminopimeloyl-D-ala-D-ala -> 2 H+ + 2 Bactoprenyl diphosphate + two linked disacharide pentapeptide murein units (uncrosslinked, middle of chain)  (cytosol)

284. [enzyme]-S-sulfanylcysteine:tRNA-uridine sulfurtransferase(ATP-hydrolysing), EC 2.8.1.4
   ATP + tRNA uridine + C15812 <-> PPi + AMP + C15811 + tRNA containing s2U  (cytosol)

285. N-acyl-L-homoserine-lactone lactonohydrolase, EC 3.1.1.81
   H2O + N-Acyl-L-homoserine lactone <-> N-Acyl-L-homoserine  (cytosol)

286. flavodoxin reductase (NADPH), EC 1.18.1.2
   NADPH + H+ + flavodoxin (oxidized) <-> NADP + flavodoxin (reduced)  (cytosol)

287. ribonucleoside-triphosphate reductase (ATP) (flavodoxin)
   ATP + flavodoxin (reduced) <-> H2O + dATP + flavodoxin (oxidized)  (cytosol)

288. ribonucleoside-triphosphate reductase (CTP) (flavodoxin)
   CTP + flavodoxin (reduced) <-> H2O + dCTP + flavodoxin (oxidized)  (cytosol)